CDP-diacylglycerol biosynthesis in Pseudoduganella rivuli

Class: Phospholipid metabolism. Proteins placed by automatic annotation (unreviewed entries).

Sub-pathway: CDP-diacylglycerol from sn-glycerol 3-phosphate
Step 3 of 3: phosphatidate cytidylyltransferase (EC 2.7.7.41). Genes: GJ700_07545 (A0A7X2IKA7)
  a 1,2-diacyl-sn-glycero-3-phosphate + CTP + H(+) = a CDP-1,2-diacyl-sn-glycerol + diphosphate [RHEA:16229]
